L-threonine biosynthesis in Persephonella hydrogeniphila

Class: Amino-acid biosynthesis. Proteins placed by automatic annotation (unreviewed entries).

Sub-pathway: L-threonine from L-aspartate
Step 1 of 5: aspartate kinase (EC 2.7.2.4). Genes: SAMN06265182_0397 (A0A285N200)
  L-aspartate + ATP = 4-phospho-L-aspartate + ADP [RHEA:23776]
Step 2 of 5: aspartate-semialdehyde dehydrogenase (EC 1.2.1.11). Genes: asd (SAMN06265182_1659, A0A285NK87)
  L-aspartate 4-semialdehyde + phosphate + NADP(+) = 4-phospho-L-aspartate + NADPH + H(+) [RHEA:24284]
Step 3 of 5: homoserine dehydrogenase (EC 1.1.1.3). Genes: SAMN06265182_0266 (A0A285N4U0)
  L-homoserine + NADP(+) = L-aspartate 4-semialdehyde + NADPH + H(+) [RHEA:15761]
Step 4 of 5: homoserine kinase (EC 2.7.1.39). Genes: thrB (SAMN06265182_0283, A0A285N0V7)
  L-homoserine + ATP = O-phospho-L-homoserine + ADP + H(+) [RHEA:13985]
Step 5 of 5: threonine synthase (EC 4.2.3.1). Genes: SAMN06265182_1538 (A0A285NJ49), SAMN06265182_2019 (A0A285NTK0)
  O-phospho-L-homoserine + H2O = L-threonine + phosphate [RHEA:10840]
